Monobactam biosynthesis - Clostridium thermosuccinogenes
KEGG pathway cthd00261
Organism: Clostridium thermosuccinogenes (Prokaryotes > Bacteria > Clostridia > Clostridium)
Genes are placed on KEGG's reference pathway by orthology. The organism may not use every step.
Class: Metabolism > Biosynthesis of other secondary metabolites

[Reactions]
- L-Aspartate => 4-Phospho-L-aspartate. ATP + L-Aspartate <=> ADP + 4-Phospho-L-aspartate (R00480, EC 2.7.2.4). Catalysed by aspartate kinase: CDO33_16320.
- Pyruvate + L-Aspartate 4-semialdehyde => (2S,4S)-4-Hydroxy-2,3,4,5-tetrahydrodipicolinate. L-Aspartate 4-semialdehyde + Pyruvate <=> (2S,4S)-4-Hydroxy-2,3,4,5-tetrahydrodipicolinate + H2O (R10147, EC 4.3.3.7). Catalysed by 4-hydroxy-tetrahydrodipicolinate synthase: CDO33_07400.
- (2S,4S)-4-Hydroxy-2,3,4,5-tetrahydrodipicolinate => 2,3,4,5-Tetrahydrodipicolinate. 2,3,4,5-Tetrahydrodipicolinate + NAD+ + H2O <=> (2S,4S)-4-Hydroxy-2,3,4,5-tetrahydrodipicolinate + NADH + H+ (R04198, EC 1.17.1.8). Catalysed by 4-hydroxy-tetrahydrodipicolinate reductase: CDO33_07395, dapB (CDO33_14730).
- (2S,4S)-4-Hydroxy-2,3,4,5-tetrahydrodipicolinate => 2,3,4,5-Tetrahydrodipicolinate. 2,3,4,5-Tetrahydrodipicolinate + NADP+ + H2O <=> (2S,4S)-4-Hydroxy-2,3,4,5-tetrahydrodipicolinate + NADPH + H+ (R04199, EC 1.17.1.8). Catalysed by 4-hydroxy-tetrahydrodipicolinate reductase: CDO33_07395, dapB.

[Other genes on the map]
- CDO33_07405: aspartate-semialdehyde dehydrogenase [K00133; EC 1.2.1.11]
